One subsystem of Gemmobacter-aquarius (paromita98/RECONSTRUCTION-OF-GENOME-SCALE-METABOLIC-MODEL), a genome-scale metabolic model of Paragemmobacter aquarius: 5 reactions and 1 gene.

- 3 H2O + GTP -> PPi + 3 H+ + Formate + 2,5-Diamino-6-(5'-phosphoribosylamino)-4-pyrimidineone in the cytosol. GTP 7,8-8,9-dihydrolase (diphosphate-forming) (EC 3.5.4.25), encoded by NZ_CP028918_1_2221072_2219987.
- H2O + H+ + 2,5-Diamino-6-(5'-phosphoribosylamino)-4-pyrimidineone -> NH3 + 5-Amino-6--5-phosphoribosylaminouracil in the cytosol. 2,5-Diamino-6-hydroxy-4-(5-phosphoribosylamino)-pyrimidine 2-aminohydrolase (EC 3.5.4.26), no gene assigned.
- NADP + 5-Amino-6--5-phosphoribitylaminouracil <-> H+ + NADPH + 5-Amino-6--5-phosphoribosylaminouracil in the cytosol. 5-amino-6-(5-phosphoribitylamino)uracil:NADP+ 1'-oxidoreductase (EC 1.1.1.193), no gene assigned.
- H2O + H+ + 2,5-diamino-6-ribitylamino-4(3H)-pyrimidinone 5'-phosphate -> NH3 + 5-Amino-6--5-phosphoribitylaminouracil in the cytosol. 2,5-diamino-6-ribitylamino-4(3H)-pyrimidinone 5'-phosphate deaminase (EC 3.5.4.26), no gene assigned.
- H2O + 5-Amino-6--5-phosphoribitylaminouracil -> Phosphate + 4--1-D-Ribitylamino-5-aminouracil in the cytosol. pyrimidine phosphatase (EC 3.1.3.104), no gene assigned.

Subsystem: toxoflavin biosynthesis